# Biosynthesis of various antibiotics - Aliarcobacter faecis
KEGG pathway afc00998
Organism: Aliarcobacter faecis (Prokaryotes > Bacteria > Campylobacterota > Aliarcobacter)
Projected from a reference pathway through KEGG orthologs, so not all of it need apply to this organism.
Class: Metabolism > Biosynthesis of other secondary metabolites

Reactions
- Anthraniloyl-CoA => 2-Methylquinolin-4-ol. Anthraniloyl-CoA + 2 Malonyl-CoA <=> 2-Methylquinolin-4-ol + 3 CO2 + 3 CoA (R12049, EC 2.3.1.-). Catalysed by acyl carrier protein: acpP (AFAEC_0254), AFAEC_1308.
- Phosphoenolpyruvate <=> 3-Phosphonopyruvate (R00661, EC 5.4.2.9). Catalysed by phosphoenolpyruvate phosphomutase / 2-hydroxyethylphosphonate cytidylyltransferase: AFAEC_0069, AFAEC_0075.
- 2-Hydroxyethylphosphonate => Cytidine 5'-{[hydroxy(2-hydroxyethyl)phosphonoyl]phosphate}. 2-Hydroxyethylphosphonate + CTP <=> Cytidine 5'-{[hydroxy(2-hydroxyethyl)phosphonoyl]phosphate} + Diphosphate (R12498, EC 2.7.7.104). Catalysed by phosphoenolpyruvate phosphomutase / 2-hydroxyethylphosphonate cytidylyltransferase: AFAEC_0069, AFAEC_0075.
